AGORA2 Alistipes shahii ERR2221376: Pentose and glucuronate interconversions
Organism: Alistipes shahii ERR2221376
8 reactions and 8 genes.

1. arabinose-5-phosphate isomerase (A5PISO), EC 5.3.1.13
   D-ribulose 5-phosphate(2-) ⇌ D-Arabinose 5-phosphate  (cytosol)
   Genes: ERR2221376.contigs.RAST.CDS.3025
   MetaNetX MNXR300

2. glucuronate isomerase (D-glucuronate) (GUI1), EC 5.3.1.12
   D-glucuronate ⇌ D-Fructuronate  (cytosol)
   Genes: ERR2221376.contigs.RAST.CDS.1337
   MetaNetX MNXR2849

3. Mannonate oxidoreductase (MANAO), EC 1.1.1.57
   D-Mannonate + NAD+ ⇌ D-Fructuronate + H+ + NADH  (cytosol)
   Genes: ERR2221376.contigs.RAST.CDS.1507
   MetaNetX MNXR3421

4. glucuronate isomerase (D-galacturonate) (GUI2), EC 5.3.1.12
   D-Galacturonate ⇌ D-Tagaturonate  (cytosol)
   Genes: ERR2221376.contigs.RAST.CDS.1337
   MetaNetX MNXR84894

5. tagaturonate reductase (TAGURr), EC 1.1.1.58
   D-Altronate + NAD+ ⇌ H+ + NADH + D-Tagaturonate  (cytosol)
   Genes: ERR2221376.contigs.RAST.CDS.1341
   MetaNetX MNXR4977

6. D-mannonate hydrolyase (MNNH), EC 4.2.1.8
   D-Mannonate → 2-Dehydro-3-deoxy-D-gluconate + H2O  (cytosol)
   Genes: ERR2221376.contigs.RAST.CDS.1505
   MetaNetX MNXR3617

7. 2-dehydro-3-deoxygluconokinase (DDGLK), EC 2.7.1.178, 2.7.1.45
   2-Dehydro-3-deoxy-D-gluconate + ATP → 2-Dehydro-3-deoxy-D-gluconate 6-phosphate + ADP + H+  (cytosol)
   Genes: ERR2221376.contigs.RAST.CDS.1335 or ERR2221376.contigs.RAST.CDS.1338

8. UDPglucoseNAD+ oxidoreductase (UDPGDr), EC 1.1.1.22
   H2O + 2 NAD+ + UDPglucose ⇌ 3 H+ + 2 NADH + UDP-D-glucuronate  (cytosol)
   Genes: ERR2221376.contigs.RAST.CDS.2344
   MetaNetX MNXR70030